L-methionine biosynthesis via de novo pathway in Trachymyrmex septentrionalis

Class: Amino-acid biosynthesis. Proteins placed by automatic annotation (unreviewed entries).

Other members. Genes: ALC56_05225 (A0A195FHW1), ALC56_05222 (A0A195FJ34), ALC56_05227 (A0A195FJ39)
